Organism: Ornithinibacillus halophilus. Proteins placed by automatic annotation (unreviewed entries).

Sub-pathway: D-fructose 6-phosphate from N-acetylneuraminate
Step 3 of 5: N-acylglucosamine-6-phosphate 2-epimerase (EC 5.1.3.9). Genes: nanE (SAMN05216225_101839, A0A1M5HLV9)
  an N-acyl-D-glucosamine 6-phosphate = an N-acyl-D-mannosamine 6-phosphate [RHEA:23932]
Step 5 of 5: glucosamine-6-phosphate deaminase (EC 3.5.99.6). Genes: nagB (SAMN05216225_100836, A0A1M5FD52)
  alpha-D-glucosamine 6-phosphate + H2O = beta-D-fructose 6-phosphate + NH4(+) [RHEA:12172]

Pathway: N-acetylneuraminate degradation (amino-sugar metabolism) in Ornithinibacillus halophilus.
